Cysteine and methionine metabolism - Francisella persica
KEGG pathway fper00270
Organism: Francisella persica (Prokaryotes > Bacteria > other Gammaproteobacteria > Francisella)
Genes are placed on KEGG's reference pathway by orthology. The organism may not use every step.
Class: Metabolism > Amino acid metabolism

Cysteine and methionine are sulfur-containing amino acids. Cysteine is synthesized from serine through different pathways in different organism groups. In bacteria and plants, cysteine is converted from serine (via acetylserine) by transfer of hydrogen sulfide. In animals, methionine-derived homocysteine is used as sulfur source and its condensation product with serine (cystathionine) is converted to cysteine. Cysteine is metabolized to pyruvate in multiple routes. Methionine is an essential amino acid, which animals cannot synthesize. In bacteria and plants, methionine is synthesized from aspartate. S-Adenosylmethionine (SAM), synthesized from methionine and ATP, is a methyl group donor in many important transfer reactions including DNA methylation for regulation of gene expression. SAM may also be used to regenerate methionine in the methionine salvage pathway.

## Reactions
* L-Methionine => S-Adenosyl-L-methionine. Orthophosphate + Diphosphate + S-Adenosyl-L-methionine <=> ATP + L-Methionine + H2O (R00177, EC 2.5.1.6). Catalysed by S-adenosylmethionine synthetase: ACH24_00255.
* 5'-Methylthioadenosine => 5-Methylthio-D-ribose. 5'-Methylthioadenosine + H2O <=> Adenine + 5-Methylthio-D-ribose (R01401, EC 3.2.2.9). Catalysed by adenosylhomocysteine/aminodeoxyfutalosine nucleosidase: ACH24_01450.
* 5'-Methylthioadenosine => S-Methyl-5-thio-D-ribose 1-phosphate. 5'-Methylthioadenosine + Orthophosphate <=> Adenine + S-Methyl-5-thio-D-ribose 1-phosphate (R01402, EC 2.4.2.28). Catalysed by purine-nucleoside/S-methyl-5'-thioadenosine phosphorylase / adenosine deaminase: ACH24_03765.
* S-Adenosyl-L-homocysteine => S-Ribosyl-L-homocysteine. S-Adenosyl-L-homocysteine + H2O <=> S-Ribosyl-L-homocysteine + Adenine (R00194, EC 3.2.2.9). Catalysed by adenosylhomocysteine/aminodeoxyfutalosine nucleosidase: ACH24_01450.
* (S)-2-Aminobutanoate => gamma-L-Glutamyl-L-2-aminobutyrate. ATP + L-Glutamate + (S)-2-Aminobutanoate <=> ADP + Orthophosphate + gamma-L-Glutamyl-L-2-aminobutyrate (R10993, EC 6.3.2.2). Catalysed by glutamate---cysteine ligase: ACH24_05160.
* gamma-L-Glutamyl-L-2-aminobutyrate => Ophthalmate. ATP + gamma-L-Glutamyl-L-2-aminobutyrate + Glycine <=> ADP + Orthophosphate + Ophthalmate (R10994, EC 6.3.2.3). Catalysed by glutathione synthase: ACH24_03385.
* 3-Sulfino-L-alanine => 3-Sulfinylpyruvate. 3-Sulfino-L-alanine + 2-Oxoglutarate <=> 3-Sulfinylpyruvate + L-Glutamate (R02619, EC 2.6.1.1). Catalysed by aspartate aminotransferase: ACH24_02760, ACH24_04745.
* Mercaptopyruvate => Pyruvate. Mercaptopyruvate + Thioredoxin <=> Hydrogen sulfide + Pyruvate + Thioredoxin disulfide (R03105, EC 2.8.1.2). Catalysed by thiosulfate/3-mercaptopyruvate sulfurtransferase: ACH24_05865.
* L-Cysteine <=> Mercaptopyruvate. L-Cysteine + 2-Oxoglutarate <=> Mercaptopyruvate + Glutamate (R00896, EC 2.6.1.1). Catalysed by aspartate aminotransferase: ACH24_02760, ACH24_04745.
* L-Cysteate <=> 3-Sulfopyruvate. L-Cysteate + 2-Oxoglutarate <=> 3-Sulfopyruvate + L-Glutamate (R02433, EC 2.6.1.1). Catalysed by aspartate aminotransferase: ACH24_02760, ACH24_04745.
* L-Serine => Dehydroalanine. L-Serine <=> Dehydroalanine + H2O (R00590, EC 4.3.1.17). Catalysed by L-serine dehydratase: ACH24_02935.
* O-Phospho-L-serine <=> 3-Phosphonooxypyruvate. O-Phospho-L-serine + 2-Oxoglutarate <=> 3-Phosphonooxypyruvate + L-Glutamate (R04173, EC 2.6.1.52). Catalysed by phosphoserine aminotransferase: ACH24_02570.
* 3-Phosphonooxypyruvate <=> 3-Phospho-D-glycerate. 3-Phospho-D-glycerate + NAD+ <=> 3-Phosphonooxypyruvate + NADH + H+ (R01513, EC 1.1.1.95). Catalysed by D-3-phosphoglycerate dehydrogenase / 2-oxoglutarate reductase: ACH24_04225.
* (2R)-3-Sulfolactate <=> 3-Sulfopyruvate. (2R)-3-Sulfolactate + NAD+ <=> 3-Sulfopyruvate + NADH + H+ (R07136, EC 1.1.1.37). Catalysed by malate dehydrogenase: ACH24_02640.

## Compounds on the reference map, across all species
S-Adenosyl-L-methionine; S-Adenosyl-L-homocysteine; Pyruvate; L-Alanine; L-Aspartate; Glutathione; Sulfate; L-Serine; L-Methionine; Sulfite; L-Cysteine; 2-Oxobutanoate; L-Homocysteine; 5'-Methylthioadenosine; 3-Phospho-D-glycerate; L-Homoserine; Hydrogen sulfide; Methanethiol; L-Aspartate 4-semialdehyde; L-Cystine; L-Cysteate; 3-Sulfino-L-alanine; D-Cysteine; Mercaptopyruvate; O-Acetyl-L-serine; O-Phospho-L-serine; O-Acetyl-L-homoserine; O-Phospho-L-homoserine; O-Succinyl-L-homoserine; S-Adenosylmethioninamine; 4-Methylthio-2-oxobutanoic acid; 1-Aminocyclopropane-1-carboxylate; L-Homocystine; Thiocysteine; Dehydroalanine; L-Cystathionine; (S)-2-Aminobutanoate; L-Methionine S-oxide; 4-Phospho-L-aspartate; 5-Methylthio-D-ribose; N-Formylmethionine; 3-Phosphonooxypyruvate; S-Inosyl-L-homocysteine; S-Ribosyl-L-homocysteine; S-Methyl-5-thio-D-ribose 1-phosphate; S-Methyl-5-thio-D-ribulose 1-phosphate; Nicotianamine; Aminoacyl-L-methionine; S-Glutathionyl-L-cysteine; 3-Sulfinylpyruvate; 3-Sulfopyruvate; 3-Mercaptolactate; S-Sulfo-L-cysteine; Ethylene; 3-(Methylthio)propanoate; Sulfur dioxide; 1-Deoxy-D-xylulose 5-phosphate; HSO3-; (S)-3-Sulfolactate; (2R)-3-Sulfolactate; 1,2-Dihydroxy-5-(methylthio)pent-1-en-3-one; 2,3-Diketo-5-methylthiopentyl-1-phosphate; 2-Hydroxy-3-keto-5-methylthiopentenyl-1-phosphate; N-Acyl-L-homoserine lactone; 5'-S-Methyl-5'-thioinosine; gamma-L-Glutamyl-L-2-aminobutyrate; Ophthalmate; S-Methyl-1-thio-D-xylulose 5-phosphate

## Related pathways
* Glycolysis / Gluconeogenesis; Alanine, aspartate and glutamate metabolism; Glycine, serine and threonine metabolism; Taurine and hypotaurine metabolism; Glutathione metabolism; Pyruvate metabolism; Propanoate metabolism; Pantothenate and CoA biosynthesis; Terpenoid backbone biosynthesis
